Hydrogen sulfide biosynthesis in Nocardioides perillae

Class: Sulfur metabolism. Proteins placed by automatic annotation (unreviewed entries).

Sub-pathway: sulfite from sulfate
Step 2 of 3: adenylyl-sulfate kinase (EC 2.7.1.25). Genes: cysC (BJ989_001013, A0A7Y9RST7)
  adenosine 5'-phosphosulfate + ATP = 3'-phosphoadenylyl sulfate + ADP + H(+) [RHEA:24152]
